Pathway: Fructose and mannose metabolism - Metamycoplasma hyosynoviae
KEGG pathway mhyv00051
Organism: Metamycoplasma hyosynoviae (Prokaryotes > Bacteria > Mycoplasmatota > Metamycoplasma)
Projected from a reference pathway through KEGG orthologs, so not all of it need apply to this organism.
Class: Metabolism > Carbohydrate metabolism

## Reactions
  D-Fructose 1,6-bisphosphate <=> D-Glyceraldehyde 3-phosphate. D-Fructose 1,6-bisphosphate <=> Glycerone phosphate + D-Glyceraldehyde 3-phosphate (R01068, EC 4.1.2.13). Catalysed by fructose-bisphosphate aldolase, class II: MHSN_00075.
  D-Glyceraldehyde 3-phosphate <=> Glycerone phosphate (R01015, EC 5.3.1.1). Catalysed by triosephosphate isomerase (TIM): MHSN_01880.
  D-Fructose 1-phosphate <=> Glycerone phosphate + D-Glyceraldehyde (R02568, EC 4.1.2.13). Catalysed by fructose-bisphosphate aldolase, class II: MHSN_00075.
  D-Allose 6-phosphate <=> D-Allulose 6-phosphate (R09030, EC 5.3.1.6). Catalysed by ribose 5-phosphate isomerase B: MHSN_00850.
